Pathway: Carbon fixation pathways in prokaryotes - Gimesia algae
KEGG pathway gax00720
Organism: Gimesia algae (Prokaryotes > Bacteria > Planctomycetota > Gimesia)
Derived from the reference map by orthology, which does not show that the pathway is active here.
Only part of this genome's gene assignments is listed here.
Class: Metabolism > Energy metabolism

[Phosphate acetyltransferase-acetate kinase pathway, acetyl-CoA => acetate (module M00579, complete in this genome)]
1. Acetyl-CoA <=> Acetyl phosphate. Acetyl-CoA + Orthophosphate <=> CoA + Acetyl phosphate (R00230, EC 2.3.1.8). Catalysed by putative phosphotransacetylase: pduL (Pan161_51110).
2. Acetyl phosphate <=> Acetate. ATP + Acetate <=> ADP + Acetyl phosphate (R00315, EC 2.7.2.1). Catalysed by acetate kinase: ackA_1 (Pan161_51140), ackA_2 (Pan161_52990).

[Reductive citrate cycle (Arnon-Buchanan cycle) (module M00173, partly present)]
1. Acetyl-CoA => Pyruvate. 2 Reduced ferredoxin + Acetyl-CoA + CO2 + 2 H+ <=> 2 Oxidized ferredoxin + Pyruvate + CoA (R01196, EC 1.2.7.11). Catalysed by 2-oxoglutarate/2-oxoacid ferredoxin oxidoreductase subunit alpha: korA (Pan161_54760); 2-oxoglutarate/2-oxoacid ferredoxin oxidoreductase subunit beta: korB (Pan161_54750).
2. Pyruvate => Phosphoenolpyruvate. ATP + Pyruvate + H2O <=> AMP + Phosphoenolpyruvate + Orthophosphate (R00199, EC 2.7.9.2). Catalysed by pyruvate, water dikinase: ppsA_2 (Pan161_15950), ppsA_3 (Pan161_32140), ppsA_4 (Pan161_52970). Alternatively: ATP + Pyruvate + Orthophosphate <=> AMP + Phosphoenolpyruvate + Diphosphate (R00206, EC 2.7.9.1). Catalysed by pyruvate, orthophosphate dikinase: ppdK (Pan161_23520).
3. Phosphoenolpyruvate => Oxaloacetate. Reaction R00345.
* Alternative to steps 2-3: Pyruvate => Oxaloacetate. ATP + Pyruvate + HCO3- <=> ADP + Orthophosphate + Oxaloacetate (R00344, EC 6.4.1.1). Catalysed by pyruvate carboxylase: cfiB (Pan161_47660).
4. Oxaloacetate => (S)-Malate. (S)-Malate + NAD+ <=> Oxaloacetate + NADH + H+ (R00342, EC 1.1.1.37). Catalysed by malate dehydrogenase: mdh_2 (Pan161_37180).
5. (S)-Malate <=> Fumarate. (S)-Malate <=> Fumarate + H2O (R01082, EC 4.2.1.2). Catalysed by fumarate hydratase, class II: fumC (Pan161_02270).
6. Fumarate <=> Succinate. Quinone + Succinate <=> Hydroquinone + Fumarate (R02164, EC 1.3.5.1). Catalysed by succinate dehydrogenase flavoprotein subunit: frdA (Pan161_22420); succinate dehydrogenase iron-sulfur subunit: frdB (Pan161_22410).
7. Succinate => Succinyl-CoA. ATP + Succinate + CoA <=> ADP + Orthophosphate + Succinyl-CoA (R00405, EC 6.2.1.5). Catalysed by succinyl-CoA synthetase alpha subunit: sucD_2 (Pan161_21790); succinyl-CoA synthetase beta subunit: sucC (Pan161_21800).
8. Succinyl-CoA => 2-Oxoglutarate. 2 Reduced ferredoxin + Succinyl-CoA + CO2 + 2 H+ <=> 2 Oxidized ferredoxin + 2-Oxoglutarate + CoA (R01197, EC 1.2.7.11, 1.2.7.3). Catalysed by 2-oxoglutarate/2-oxoacid ferredoxin oxidoreductase subunit alpha: korA; 2-oxoglutarate/2-oxoacid ferredoxin oxidoreductase subunit beta: korB.
9. 2-Oxoglutarate => Isocitrate. Reaction R00267.
10. Isocitrate => cis-Aconitate. Isocitrate <=> cis-Aconitate + H2O (R01900, EC 4.2.1.3). Catalysed by aconitate hydratase A / 2-methylisocitrate dehydratase: acn (Pan161_22900).
11. cis-Aconitate => Citrate. Citrate <=> cis-Aconitate + H2O (R01325, EC 4.2.1.3). Catalysed by aconitate hydratase A / 2-methylisocitrate dehydratase: acn.
12. Citrate => (3S)-Citryl-CoA. Reaction R01322.
13. (3S)-Citryl-CoA => Oxaloacetate + Acetyl-CoA. Reaction R00354.

[Further reactions]
* Acetyl-CoA => Malonyl-CoA. ATP + Acetyl-CoA + HCO3- <=> ADP + Orthophosphate + Malonyl-CoA (R00742, EC 6.4.1.2). Catalysed by acetyl-CoA carboxylase, biotin carboxylase subunit: accC (Pan161_03420); acetyl-CoA carboxylase carboxyl transferase subunit beta: accD (Pan161_09570); acetyl-CoA carboxylase biotin carboxyl carrier protein: accB (Pan161_03410).
* Acetoacetyl-CoA => Acetyl-CoA. 2 Acetyl-CoA <=> CoA + Acetoacetyl-CoA (R00238, EC 2.3.1.9). Catalysed by acetyl-CoA C-acetyltransferase: thlA (Pan161_37510).
* Formate + Tetrahydrofolate => 10-Formyltetrahydrofolate. Tetrahydrofolate + Formate + ATP <=> ADP + Orthophosphate + 10-Formyltetrahydrofolate (R00943, EC 6.3.4.3). Catalysed by formate--tetrahydrofolate ligase: fhs (Pan161_49580).
* 10-Formyltetrahydrofolate => 5,10-Methenyltetrahydrofolate. 5,10-Methenyltetrahydrofolate + H2O <=> 10-Formyltetrahydrofolate + H+ (R01655, EC 3.5.4.9). Catalysed by methylenetetrahydrofolate dehydrogenase (NADP+) / methenyltetrahydrofolate cyclohydrolase: folD (Pan161_40940).
* 5,10-Methenyltetrahydrofolate => 5,10-Methylenetetrahydrofolate. 5,10-Methylenetetrahydrofolate + NADP+ <=> 5,10-Methenyltetrahydrofolate + NADPH (R01220, EC 1.5.1.5). Catalysed by methylenetetrahydrofolate dehydrogenase (NADP+) / methenyltetrahydrofolate cyclohydrolase: folD.
* 5,10-Methylenetetrahydrofolate => 5-Methyltetrahydrofolate. 5-Methyltetrahydrofolate + NAD+ <=> 5,10-Methylenetetrahydrofolate + NADH + H+ (R07168, EC 1.5.1.54). Catalysed by methylenetetrahydrofolate reductase (NADH): metF (Pan161_62330).
* Acetate => Acetyl-CoA. ATP + Acetate + CoA <=> AMP + Diphosphate + Acetyl-CoA (R00235, EC 6.2.1.1). Catalysed by acetyl-CoA synthetase: acsA (Pan161_01440).

[Modules complete in this genome]
* Phosphate acetyltransferase-acetate kinase pathway, acetyl-CoA => acetate (M00579)
